Organism: Gossypium hirsutum
Source: MapMan bin assignment (PLAZA 5.0)

Genes assigned to this bin (2):
- Gohir.D01G195000
- Gohir.A01G205500

MapMan bin: Lipid metabolism > fatty acid biosynthesis > mitochondrial fatty acid synthase (mtFAS) system > phosphopantetheinyl transferase (mtPPT)
Identifier: 5.1.5.2
Parent bin: Lipid metabolism > fatty acid biosynthesis > mitochondrial fatty acid synthase (mtFAS) system
